Chorismate biosynthesis in Rothia amarae

Class: Metabolic intermediate biosynthesis. Proteins placed by automatic annotation (unreviewed entries).

Sub-pathway: chorismate from D-erythrose 4-phosphate and phosphoenolpyruvate
Step 1 of 7: 3-deoxy-7-phosphoheptulonate synthase (EC 2.5.1.54). Genes: IDM48_07285 (A0A7H2BMX8)
  D-erythrose 4-phosphate + phosphoenolpyruvate + H2O = 7-phospho-2-dehydro-3-deoxy-D-arabino-heptonate + phosphate [RHEA:14717]
Step 2 of 7: 3-dehydroquinate synthase (EC 4.2.3.4). Genes: aroB (IDM48_05930, A0A7H2BH30)
  7-phospho-2-dehydro-3-deoxy-D-arabino-heptonate = 3-dehydroquinate + phosphate [RHEA:21968]
Step 3 of 7: 3-dehydroquinate dehydratase (EC 4.2.1.10). Genes: aroQ (IDM48_02470, A0A7H2BKX2)
  3-dehydroquinate = 3-dehydroshikimate + H2O [RHEA:21096]
Step 5 of 7: shikimate kinase (EC 2.7.1.71). Genes: aroK (IDM48_05925, A0A7H2BH29)
  shikimate + ATP = 3-phosphoshikimate + ADP + H(+) [RHEA:13121]
Step 6 of 7: 3-phosphoshikimate 1-carboxyvinyltransferase (EC 2.5.1.19). Genes: aroA (IDM48_04620, A0A7H2BMT0)
  3-phosphoshikimate + phosphoenolpyruvate = 5-O-(1-carboxyvinyl)-3-phosphoshikimate + phosphate [RHEA:21256]
Step 7 of 7: chorismate synthase (EC 4.2.3.5). Genes: aroC (IDM48_05920, A0A7H2BH28)
  5-O-(1-carboxyvinyl)-3-phosphoshikimate = chorismate + phosphate [RHEA:21020]
